Organism: Yamadazyma tenuis ATCC 10573. Proteins placed by automatic annotation (unreviewed entries).

Member: diacylglycerol O-acyltransferase (EC 2.3.1.20). Genes: CANTEDRAFT_110897 (G3BDW0)
  an acyl-CoA + a 1,2-diacyl-sn-glycerol = a triacyl-sn-glycerol + CoA [RHEA:10868]

Pathway: triacylglycerol biosynthesis (glycerolipid metabolism) in Yamadazyma tenuis ATCC 10573.
